Organism: Actinorugispora endophytica. Proteins placed by automatic annotation (unreviewed entries).

Member: phosphate acyltransferase (EC 2.3.1.274). Genes: plsX (EV190_101414, A0A4R6V467)
  a fatty acyl-[ACP] + phosphate = an acyl phosphate + holo-[ACP] [RHEA:42292]
Other members. Genes: EV190_10897 (A0A4R6V0V6)

Pathway: phospholipid metabolism (lipid metabolism) in Actinorugispora endophytica.
